One subsystem of EMBL GEMs Lentibacillus jeotgali Grbi, a genome-scale metabolic model of Lentibacillus jeotgali Grbi: 7 reactions and 9 genes.
The model file names no subsystems; reactions are grouped by the subsystem or pathway that their identifiers have in BiGG, VMH, KEGG or MetaCyc, so a group may be only a fragment of its pathway.

reaction | equation | compartment | EC | gene rule | PMID
Alanine racemase | L-Alanine <=> D-Alanine | cytosol | 5.1.1.1 | WP_010529408.1 or WP_010532049.1 | -
D-Amino acid dehydrogenase | D-Alanine + FAD + H2O => FADH2 + Ammonium + Pyruvate | cytosol | 1.4.99.1 | WP_010530046.1 | -
L-alanine transaminase | 2-Oxoglutarate + L-Alanine <=> L-Glutamate + Pyruvate | cytosol | 2.6.1.2 | WP_010529652.1 | -
Aspartate transaminase | 2-Oxoglutarate + L-Aspartate <=> L-Glutamate + Oxaloacetate | cytosol | 2.6.1.1 | WP_010529652.1 or WP_010530795.1 | -
E L-alanine-alpha-keto acid aminotransferase | L-Alanine + Oxaloacetate <=> L-Aspartate + Pyruvate | cytosol | 2.6.1.12 | WP_010529739.1 | -
Asparagine synthase (glutamine-hydrolysing) | L-Aspartate + ATP + L-Glutamine + H2O => AMP + L-Asparagine + L-Glutamate + H+ + Diphosphate | cytosol | 6.3.5.4 | WP_010532324.1 | -
L-asparaginase | L-Asparagine + H2O => L-Aspartate + Ammonium | cytosol | 3.5.1.38 | WP_010530838.1 or WP_010531817.1 | -

Subsystem: Alanine and Aspartate Metabolism